(S)-allantoin degradation in Frankia casuarinae

Class: Nitrogen metabolism. Proteins placed by automatic annotation (unreviewed entries).

Sub-pathway: (S)-ureidoglycolate from allantoate (aminidohydrolase route)
Step 1 of 1: allantoicase (EC 3.5.3.4). Genes: alc (Francci3_0840, Q2JER8)
  allantoate + H2O = (S)-ureidoglycolate + urea [RHEA:11016]
